Secondary metabolism > phenolics > flavonoid biosynthesis > anthocyanidins > leucoanthocyanidin reductase
Chenopodium quinoa, MapMan bin assignment (PLAZA 5.0)

Identifier: 9.2.2.10.4
Parent bin: Secondary metabolism > phenolics > flavonoid biosynthesis > anthocyanidins

Genes assigned to this bin (2):
- AUR62032192
- LOC110726068 (leucoanthocyanidin reductase-like)
